Multi-process regulation > Programmed Cell Death (PCD) system > PCD regulatory protein (LSD/LOL)
Tarenaya hassleriana, MapMan bin assignment (PLAZA 5.0)

Identifier: 27.2.1
Parent bin: Multi-process regulation > Programmed Cell Death (PCD) system

Genes assigned to this bin (5):
THA.LOC104812929, THA.LOC104812036, THA.LOC104814438, THA.LOC104812795, THA.LOC104807958
